L-leucine biosynthesis in Streptomyces lincolnensis

Class: Amino-acid biosynthesis. Proteins placed by automatic annotation (unreviewed entries).

Sub-pathway: L-leucine from 3-methyl-2-oxobutanoate
Step 1 of 4: 2-isopropylmalate synthase (EC 2.3.3.13). Genes: leuA (SLINC_2919, A0A1B1M9J2)
  3-methyl-2-oxobutanoate + acetyl-CoA + H2O = (2S)-2-isopropylmalate + CoA + H(+) [RHEA:21524]
Step 2 of 4: 3-isopropylmalate dehydratase (EC 4.2.1.33). Genes: leuC (SLINC_5992, A0A1B1MHV2), leuD (SLINC_5994, A0A1B1MHZ6)
  (2R,3S)-3-isopropylmalate = (2S)-2-isopropylmalate [RHEA:32287]
Step 3 of 4: 3-isopropylmalate dehydrogenase (EC 1.1.1.85). Genes: leuB (SLINC_5961, A0A1B1MHU7)
  (2R,3S)-3-isopropylmalate + NAD(+) = 4-methyl-2-oxopentanoate + CO2 + NADH [RHEA:32271]
Step 4 of 4: branched-chain-amino-acid transaminase (EC 2.6.1.42). Genes: SLINC_5962 (A0A1B1MHS3)
  L-leucine + 2-oxoglutarate = 4-methyl-2-oxopentanoate + L-glutamate [RHEA:18321]
  L-valine + 2-oxoglutarate = 3-methyl-2-oxobutanoate + L-glutamate [RHEA:24813]
  L-isoleucine + 2-oxoglutarate = (S)-3-methyl-2-oxopentanoate + L-glutamate [RHEA:24801]
